L-leucine biosynthesis in Vibrio pectenicida

Class: Amino-acid biosynthesis. Proteins placed by automatic annotation (unreviewed entries).

Sub-pathway: L-leucine from 3-methyl-2-oxobutanoate
Step 1 of 4: 2-isopropylmalate synthase (EC 2.3.3.13). Genes: leuA (EJA03_17280, A0A3R9F612)
  3-methyl-2-oxobutanoate + acetyl-CoA + H2O = (2S)-2-isopropylmalate + CoA + H(+) [RHEA:21524]
Step 2 of 4: 3-isopropylmalate dehydratase (EC 4.2.1.33). Genes: leuD (EJA03_17295, A0A3R9FJY6), leuC (EJA03_17290, A0A427TZC3)
  (2R,3S)-3-isopropylmalate = (2S)-2-isopropylmalate [RHEA:32287]
Step 3 of 4: 3-isopropylmalate dehydrogenase (EC 1.1.1.85). Genes: leuB (EJA03_17285, A0A3R9DXW2)
  (2R,3S)-3-isopropylmalate + NAD(+) = 4-methyl-2-oxopentanoate + CO2 + NADH [RHEA:32271]
Step 4 of 4: branched-chain-amino-acid transaminase (EC 2.6.1.42). Genes: ilvE (EJA03_02085, A0A427U7U1)
  L-isoleucine + 2-oxoglutarate = (S)-3-methyl-2-oxopentanoate + L-glutamate [RHEA:24801]
  L-valine + 2-oxoglutarate = 3-methyl-2-oxobutanoate + L-glutamate [RHEA:24813]
  L-leucine + 2-oxoglutarate = 4-methyl-2-oxopentanoate + L-glutamate [RHEA:18321]
